One subsystem of EMBL GEMs Kosakonia cowanii 888 76, a genome-scale metabolic model of Kosakonia cowanii 888 76: 3 reactions and 3 genes.
The model file names no subsystems; reactions are grouped by the subsystem or pathway that their identifiers have in BiGG, VMH, KEGG or MetaCyc, so a group may be only a fragment of its pathway.

- L-2-Amino-3-oxobutanoate + Coenzyme A => Acetyl-CoA + Glycine in the cytosol. Glycine C acetyltransferase  irreversible (EC 2.3.1.37), encoded by kbl [WP_042718685_1].
- L-Allo-threonine => Acetaldehyde + Glycine in the cytosol. L-allo-Threonine Aldolase (EC 4.1.2.5), encoded by WP_023481167.1 or WP_054804031.1.
- L-Threonine => Acetaldehyde + Glycine in the cytosol. Threonine aldolase (EC 4.1.2.5), encoded by WP_023481167.1 or WP_054804031.1.

Subsystem: Glycine, serine, alanine, and threonine metabolism